Carbohydrate-active enzymes of one genome, by CAZy family (locus or protein name [GenBank protein]).
Glycoside Hydrolases (GH) in 8 proteins; GlycosylTransferases (GT) in 29 proteins; Polysaccharide Lyases (PL) in 2 proteins; Carbohydrate Esterases (CE) in 1 proteins; Carbohydrate-Binding Modules (CBM) in 1 proteins

GH3
  NGM15_03660 [USZ72421.1]
GH13
  NGM15_08870 [USZ70237.1]
  NGM15_02350 [USZ72174.1]
GH15
  NGM15_08865 [USZ70236.1]
  NGM15_08855 [USZ70234.1]
  NGM15_03805 [USZ72449.1]
GH20
  NGM15_03680 [USZ72425.1]
GHnc
  NGM15_08285 [USZ73281.1]
GT2
  NGM15_12085 [USZ70835.1]
  NGM15_12140 [USZ70845.1]
  NGM15_09940 [USZ70436.1]
  NGM15_16180 [USZ71578.1]
  NGM15_00145 [USZ71753.1]
  NGM15_16410 [USZ71621.1]
  NGM15_00335 (AglJ) [USZ71789.1]
  NGM15_02365 [USZ73455.1]
  NGM15_07475 [USZ73360.1]
  NGM15_16175 [USZ71577.1]
  NGM15_01825 [USZ72074.1]
GT4
  NGM15_09625 [USZ70380.1]
  NGM15_12130 [USZ70843.1]
  NGM15_15615 [USZ71473.1]
  NGM15_15520 [USZ71458.1]
  NGM15_01915 [USZ72092.1]
  NGM15_16335 [USZ71607.1]
  NGM15_03835 [USZ72454.1]
  NGM15_03830 [USZ72453.1]
GT20
  NGM15_02240 [USZ72154.1]
GT66
  NGM15_15575 [USZ71468.1]
  NGM15_16185 [USZ71579.1]
  NGM15_15485 (fragment) [USZ71451.1]
GT81
  NGM15_06000 [USZ72854.1]
GTnc
  NGM15_15545 [USZ71463.1]
  NGM15_15565 [USZ71467.1]
  NGM15_00530 [USZ71828.1]
  NGM15_15650 [USZ71480.1]
  NGM15_15560 [USZ71466.1]
PLnc
  NGM15_01855 [USZ72080.1]
CEnc+CEnc
  NGM15_03775 [USZ72444.1]
CBM84+PLnc
  NGM15_03685 [USZ72426.1]

Name of this entry: Natronosalvus halobius AGai3-5.